DTTP biosynthesis in Rhodococcus erythropolis PR4

Class: Pyrimidine metabolism. Proteins placed by automatic annotation (unreviewed entries).

Member: thymidylate synthase (EC 2.1.1.45). Genes: thyA (RER_44610, C0ZMB1)
  dUMP + (6R)-5,10-methylene-5,6,7,8-tetrahydrofolate = 7,8-dihydrofolate + dTMP [RHEA:12104]
Member: thymidylate synthase (FAD) (EC 2.1.1.148). Genes: thyX (RER_27310, C0ZYK4)
  dUMP + (6R)-5,10-methylene-5,6,7,8-tetrahydrofolate + NADPH + H(+) = dTMP + (6S)-5,6,7,8-tetrahydrofolate + NADP(+) [RHEA:29043]
